Protein neddylation in Seriola dumerili

Class: Protein modification. Proteins placed by automatic annotation (unreviewed entries).

Other members. Genes: ENSSDUG00000006813.1 (A0A3B4TU86), ENSSDUG00000020453.1 (A0A3B4VC00), ENSSDUG00000021827.1 (A0A3B4VH87)
